Galactose metabolism in Algoriphagus aquaeductus

Class: Carbohydrate metabolism. Proteins placed by automatic annotation (unreviewed entries).

Member: galactokinase (EC 2.7.1.6). Genes: galK (CLV31_103114, A0A326RVP7)
  alpha-D-galactose + ATP = alpha-D-galactose 1-phosphate + ADP + H(+) [RHEA:13553]
Member: UDP-glucose 4-epimerase (EC 5.1.3.2). Genes: CLV31_101439 (A0A326S809)
  UDP-alpha-D-glucose = UDP-alpha-D-galactose [RHEA:22168]
